# Benzoate degradation - Microvirga lotononidis
KEGG pathway mld00362
Organism: Microvirga lotononidis (Prokaryotes > Bacteria > Alphaproteobacteria > Microvirga)
Derived from the reference map by orthology, which does not show that the pathway is active here.
Class: Metabolism > Xenobiotics biodegradation and metabolism

Reactions:
2-Oxo-2,3-dihydrofuran-5-acetate => 3-Oxoadipate. 2-Oxo-2,3-dihydrofuran-5-acetate + H2O <=> 3-Oxoadipate (R02991, EC 3.1.1.24). Catalysed by 3-oxoadipate enol-lactonase: pcaD (U0023_20080).
Catechol => 2-Hydroxymuconate semialdehyde. Catechol + Oxygen <=> 2-Hydroxymuconate semialdehyde (R00816, EC 1.13.11.2). Catalysed by catechol 2,3-dioxygenase: U0023_12535.
3-Oxoadipyl-CoA => Succinyl-CoA + Acetyl-CoA. Succinyl-CoA + Acetyl-CoA <=> CoA + 3-Oxoadipyl-CoA (R00829, EC 2.3.1.174). Catalysed by 3-oxoadipyl-CoA thiolase: pcaF (U0023_20110).
3,4-Dihydroxybenzoate => 3-Carboxy-cis,cis-muconate. 3,4-Dihydroxybenzoate + Oxygen <=> 3-Carboxy-cis,cis-muconate (R01631, EC 1.13.11.3). Catalysed by protocatechuate 3,4-dioxygenase, alpha subunit: pcaG (U0023_20095); protocatechuate 3,4-dioxygenase, beta subunit: pcaH (U0023_20090).
3-Carboxy-cis,cis-muconate => 2-Carboxy-2,5-dihydro-5-oxofuran-2-acetate. 2-Carboxy-2,5-dihydro-5-oxofuran-2-acetate <=> 3-Carboxy-cis,cis-muconate (R03307, EC 5.5.1.2). Catalysed by 3-carboxy-cis,cis-muconate cycloisomerase: U0023_20115.
2-Carboxy-2,5-dihydro-5-oxofuran-2-acetate <=> 2-Oxo-2,3-dihydrofuran-5-acetate. 2-Carboxy-2,5-dihydro-5-oxofuran-2-acetate <=> 2-Oxo-2,3-dihydrofuran-5-acetate + CO2 (R03470, EC 4.1.1.44). Catalysed by 4-carboxymuconolactone decarboxylase: pcaC (U0023_20085), U0023_30200.
4-Hydroxybenzoate <=> 3,4-Dihydroxybenzoate. 4-Hydroxybenzoate + Oxygen + NADPH + H+ <=> 3,4-Dihydroxybenzoate + NADP+ + H2O (R01298, EC 1.14.13.2). Catalysed by p-hydroxybenzoate 3-monooxygenase: pobA (U0023_20215).
3-Hydroxypimeloyl-CoA => 3-Oxopimeloyl-CoA. 3-Hydroxypimeloyl-CoA + NAD+ <=> 3-Oxopimeloyl-CoA + NADH + H+ (R05305, EC 1.1.1.35). Catalysed by 3-hydroxyacyl-CoA dehydrogenase / enoyl-CoA hydratase / 3-hydroxybutyryl-CoA epimerase: U0023_12495; 3-hydroxyacyl-CoA dehydrogenase: U0023_11305.
Glutaryl-CoA => Crotonoyl-CoA. Glutaryl-CoA + Electron-transferring flavoprotein <=> Crotonoyl-CoA + Reduced electron-transferring flavoprotein + CO2 (R02488, EC 1.3.8.6). Catalysed by glutaryl-CoA dehydrogenase: U0023_06325.
Crotonoyl-CoA => (S)-3-Hydroxybutanoyl-CoA. (S)-3-Hydroxybutanoyl-CoA <=> Crotonoyl-CoA + H2O (R03026, EC 4.2.1.17). Catalysed by enoyl-CoA hydratase: U0023_07605; 3-hydroxyacyl-CoA dehydrogenase / enoyl-CoA hydratase / 3-hydroxybutyryl-CoA epimerase: U0023_12495.
(S)-3-Hydroxybutanoyl-CoA => Acetoacetyl-CoA. (S)-3-Hydroxybutanoyl-CoA + NADP+ <=> Acetoacetyl-CoA + NADPH + H+ (R01976, EC 1.1.1.157). Catalysed by 3-hydroxybutyryl-CoA dehydrogenase: U0023_05745.
Acetoacetyl-CoA => Acetyl-CoA. 2 Acetyl-CoA <=> CoA + Acetoacetyl-CoA (R00238, EC 2.3.1.9). Catalysed by acetyl-CoA C-acetyltransferase: U0023_32340, U0023_09870, U0023_10460, U0023_12490.
3-Sulfocatechol => 2-Hydroxymuconate. 3-Sulfocatechol + Oxygen + H2O <=> 2-Hydroxymuconate + Sulfite (R07795, EC 1.13.11.2). Catalysed by catechol 2,3-dioxygenase: U0023_12535.
